Organism: Brachypodium distachyon
Source: MapMan bin assignment (PLAZA 5.0)

Genes assigned to this bin (5):
LOC100834567, LOC100846483, LOC100826827, LOC100846383, Bradi2g53530

MapMan bin: Lipid metabolism > lipid trafficking > fatty acid export protein (FAX)
Identifier: 5.8.3
Parent bin: Lipid metabolism > lipid trafficking
